# Glycerophospholipid metabolism - Puntigrus tetrazona (Sumatra barb)
KEGG pathway ptet00564
Organism: Puntigrus tetrazona (Sumatra barb) (Eukaryotes > Animals > Fishes > Cypriniformes)
Projected from a reference pathway through KEGG orthologs, so not all of it need apply to this organism.
Class: Metabolism > Lipid metabolism

Phosphatidylcholine (PC) biosynthesis, choline => PC (module M00090, complete in this genome):
1) Choline => Choline phosphate. ATP + Choline <=> ADP + Choline phosphate (R01021, EC 2.7.1.32). Catalysed by choline/ethanolamine kinase: chka (122362696), chkb (122363101).
2) Choline phosphate => CDP-choline. CTP + Choline phosphate <=> Diphosphate + CDP-choline (R01890, EC 2.7.7.15). Catalysed by choline-phosphate cytidylyltransferase: pcyt1bb (122326558), pcyt1ba (122329882), pcyt1aa (122355526), 122358781, pcyt1ab (122362467).
3) CDP-choline => Phosphatidylcholine. CDP-choline + 1,2-Diacyl-sn-glycerol <=> CMP + Phosphatidylcholine (R01321, EC 2.7.8.2). Catalysed by diacylglycerol cholinephosphotransferase: chpt1 (122342712); choline/ethanolamine phosphotransferase: cept1b (122327941), cept1a (122350916).

Phosphatidylcholine (PC) biosynthesis, PE => PC (module M00091, complete in this genome):
1) Phosphatidylethanolamine => Phosphatidyl-N-methylethanolamine. S-Adenosyl-L-methionine + Phosphatidylethanolamine <=> S-Adenosyl-L-homocysteine + Phosphatidyl-N-methylethanolamine (R02056, EC 2.1.1.17). Catalysed by phosphatidylethanolamine/phosphatidyl-N-methylethanolamine N-methyltransferase: pemt (122333423).
2) Phosphatidyl-N-methylethanolamine => Phosphatidyl-N-dimethylethanolamine. S-Adenosyl-L-methionine + Phosphatidyl-N-methylethanolamine <=> S-Adenosyl-L-homocysteine + Phosphatidyl-N-dimethylethanolamine (R03424, EC 2.1.1.71). Catalysed by phosphatidylethanolamine/phosphatidyl-N-methylethanolamine N-methyltransferase: pemt.
3) Phosphatidyl-N-dimethylethanolamine => Phosphatidylcholine. S-Adenosyl-L-methionine + Phosphatidyl-N-dimethylethanolamine <=> S-Adenosyl-L-homocysteine + Phosphatidylcholine (R01320, EC 2.1.1.71). Catalysed by phosphatidylethanolamine/phosphatidyl-N-methylethanolamine N-methyltransferase: pemt.

Phosphatidylethanolamine (PE) biosynthesis, ethanolamine => PE (module M00092, complete in this genome):
1) Ethanolamine => Ethanolamine phosphate. ATP + Ethanolamine <=> ADP + Ethanolamine phosphate (R01468, EC 2.7.1.82). Catalysed by ethanolamine kinase: zgc:113516 (122341160), etnk1 (122342225), etnk2 (122354518); choline/ethanolamine kinase: chka, chkb.
2) Ethanolamine phosphate => CDP-ethanolamine. CTP + Ethanolamine phosphate <=> Diphosphate + CDP-ethanolamine (R02038, EC 2.7.7.14). Catalysed by ethanolamine-phosphate cytidylyltransferase: pcyt2 (122327383), 122353145.
3) CDP-ethanolamine => Phosphatidylethanolamine. CDP-ethanolamine + 1,2-Diacyl-sn-glycerol <=> CMP + Phosphatidylethanolamine (R02057, EC 2.7.8.1). Catalysed by ethanolaminephosphotransferase: selenoi (122328678); choline/ethanolamine phosphotransferase: cept1b, cept1a.

Phosphatidylethanolamine (PE) biosynthesis, PA => PS => PE (module M00093, partly present):
1) Phosphatidate => CDP-diacylglycerol. CTP + Phosphatidate <=> Diphosphate + CDP-diacylglycerol (R01799, EC 2.7.7.41). Catalysed by phosphatidate cytidylyltransferase: 122344656, cds1 (122345453), cds2 (122345456).
2) CDP-diacylglycerol => Phosphatidylserine. Reaction R01800. No gene is listed for this step.
3) Phosphatidylserine => Phosphatidylethanolamine. Phosphatidylserine <=> Phosphatidylethanolamine + CO2 (R02055, EC 4.1.1.65). Catalysed by phosphatidylserine decarboxylase: pisd (122345333).

Further reactions:
- Choline => Acetylcholine. Acetyl-CoA + Choline <=> CoA + Acetylcholine (R01023, EC 2.3.1.6). Catalysed by choline O-acetyltransferase: 122333464, chata (122356171).
- Acetylcholine => Choline. Acetylcholine + H2O <=> Choline + Acetate (R01026, EC 3.1.1.7). Catalysed by acetylcholinesterase: ache (122348653).
- Choline phosphate => Choline. Choline phosphate + H2O <=> Choline + Orthophosphate (R06871, EC 3.1.3.75). Catalysed by phosphoethanolamine/phosphocholine phosphatase: phospho1 (122341951).
- Phosphatidylcholine => Phosphatidate. Phosphatidylcholine + H2O <=> Phosphatidate + Choline (R01310, EC 3.1.4.4). Catalysed by phospholipase D1/2: pld1b (122329902), pld2 (122345631), si:ch211-168k14.2 (122351870), pld1a (122359901); phospholipase D3/4: pld3 (122323134), 122334494.
- Phosphatidate => 1,2-Diacyl-sn-glycerol. Phosphatidate + H2O <=> 1,2-Diacyl-sn-glycerol + Orthophosphate (R02239, EC 3.1.3.4). Catalysed by phospholipid phosphatase: plpp3 (122324591), plpp2b (122327743), plpp2a (122335685), ppap2d (122339013), plpp1b (122349987), plpp1a (122353111); phosphatidate phosphatase LPIN: lpin2 (122324904), lpin1b (122325266), zgc:123305 (122347323), lpin1a (122361751); diacylglycerol diphosphate phosphatase / phosphatidate phosphatase: plpp4 (122341231), plpp5 (122352852).
- 1,2-Diacyl-sn-glycerol => Phosphatidate. ATP + 1,2-Diacyl-sn-glycerol <=> ADP + Phosphatidate (R02240, EC 2.7.1.107). Catalysed by diacylglycerol kinase (ATP): dgkaa (122328661), dgkzb (122331160), 122332973, dgki (122342462), dgke (122347251), dgkza (122347832), 122348394, si:dkey-172j4.3 (122348398), dgkg (122351370), dgkh (122351514), dgkab (122354406), 122357677, dgkb (122358950).
- Phosphatidylcholine => 1-Acyl-sn-glycero-3-phosphocholine. Phosphatidylcholine + H2O <=> 1-Acyl-sn-glycero-3-phosphocholine + Fatty acid (R01315, EC 3.1.1.4). Catalysed by secretory phospholipase A2: pla2g3 (122333845), pla2g10 (122341953), pla2g12a (122343072), 122350298, 122350299, pla2g12b (122356904), proca1 (122358432); phospholipase B1, membrane-associated: plb1 (122361523); cytosolic phospholipase A2: pla2g4ab (122325230), 122344690, 122344691, 122344692, 122344695, pla2g4aa (122360411), 122361986, pla2g4f.1 (122362350); calcium-independent phospholipase A2: pla2g6 (122327793).
- 1-Acyl-sn-glycero-3-phosphocholine => Phosphatidylcholine. Acyl-CoA + 1-Acyl-sn-glycero-3-phosphocholine <=> CoA + Phosphatidylcholine (R01318, EC 2.3.1.23). Catalysed by lysophosphatidylcholine acyltransferase / lyso-PAF acetyltransferase: lpcat1 (122323939), lpcat2 (122348319), 122360223; lysophospholipid acyltransferase: lpcat4 (122348622); lysophospholipid acyltransferase 5: lpcat3 (122360252).
- Phosphatidylcholine => 1-Acyl-sn-glycero-3-phosphocholine. Phosphatidylcholine + Sterol <=> 1-Acyl-sn-glycero-3-phosphocholine + Steryl ester (R02114, EC 2.3.1.43). Catalysed by lecithin-cholesterol acyltransferase: lcat (122330543).
- 1-Acyl-sn-glycero-3-phosphocholine => sn-Glycero-3-phosphocholine. 1-Acyl-sn-glycero-3-phosphocholine + H2O <=> sn-Glycero-3-phosphocholine + Fatty acid (R02746, EC 3.1.1.5). Catalysed by lysophospholipase I: lypla1 (122349625); lysophospholipase III: pla2g15 (122330895); phospholipase B1, membrane-associated: plb1; lysophospholipid hydrolase: pnpla7a (122326613), pnpla6 (122341351), pnpla7b (122345565).
- sn-Glycero-3-phosphocholine => sn-Glycerol 3-phosphate + Choline. sn-Glycero-3-phosphocholine + H2O <=> Choline + sn-Glycerol 3-phosphate (R01030, EC 3.1.4.2). Catalysed by glycerophosphocholine phosphodiesterase GPCPD1: gpcpd1 (122324915); glycerophosphocholine phosphodiesterase: gdpd5b (122358570).
- sn-Glycerol 3-phosphate <=> Glycerone phosphate. sn-Glycerol 3-phosphate + NAD+ <=> Glycerone phosphate + NADH + H+ (R00842, EC 1.1.1.8). Catalysed by glycerol-3-phosphate dehydrogenase (NAD+): gpd1b (122327414), gpd1c (122335284), gpd1a (122350534), gpd1l (122360669).
- Glycerone phosphate => Acylglycerone phosphate. Acyl-CoA + Glycerone phosphate <=> CoA + Acylglycerone phosphate (R01013, EC 2.3.1.42). Catalysed by glyceronephosphate O-acyltransferase: gnpat (122325109), gnpat2 (122325137).
- 1-Acyl-sn-glycerol 3-phosphate => Phosphatidate. Phosphatidate + CoA <=> 1-Acyl-sn-glycerol 3-phosphate + Acyl-CoA (R02241, EC 2.3.1.51). Catalysed by lysophosphatidate acyltransferase: agpat2 (122340983); lysocardiolipin and lysophospholipid acyltransferase: 122356588, lclat1 (122356630); lysophospholipid acyltransferase 1/2: mboat2b (122325435), mboat1 (122360739), mboat2a (122361860); lysophosphatidic acid acyltransferase / lysophosphatidylinositol acyltransferase: agpat3 (122345431), 122356401, agpat4 (122356825); lysophosphatidiate acyltransferase: agpat5 (122356364).
- sn-Glycerol 3-phosphate <=> Glycerone phosphate. sn-Glycerol 3-phosphate + FAD <=> Glycerone phosphate + FADH2 (R00848, EC 1.1.5.3). Catalysed by glycerol-3-phosphate dehydrogenase: gpd2 (122346907).
- sn-Glycerol 3-phosphate => 1-Acyl-sn-glycerol 3-phosphate. sn-Glycerol 3-phosphate + Acyl-CoA <=> 1-Acyl-sn-glycerol 3-phosphate + CoA (R00851, EC 2.3.1.15). Catalysed by glycerol-3-phosphate O-acyltransferase 1/2: gpat2 (122351058), gpam (122355338); glycerol-3-phosphate O-acyltransferase 3/4: gpat3 (122326572), agpat9l (122345878), 122350616, gpat4 (122352930).
- CDP-glycerol => sn-Glycerol 3-phosphate. CDP-glycerol + H2O <=> CMP + sn-Glycerol 3-phosphate (R00855, EC 3.6.1.16). Catalysed by manganese-dependent ADP-ribose/CDP-alcohol diphosphatase: adprm (122332670).
- Phosphatidylcholine => Phosphatidylserine. Phosphatidylcholine + L-Serine <=> Phosphatidylserine + Choline (R07377). Catalysed by phosphatidylserine synthase 1: ptdss1b (122323941), ptdss1a (122359877).
- Phosphatidylserine => 2-Acyl-sn-glycero-3-phosphoserine. Phosphatidylserine + H2O <=> 2-Acyl-sn-glycero-3-phosphoserine + Fatty acid (R04034, EC 3.1.1.111). Catalysed by phosphatidylserine sn-1 acylhydrolase: pla1a (122351764).
- 2-Acyl-sn-glycero-3-phosphocholine => sn-Glycero-3-phosphocholine. 2-Acyl-sn-glycero-3-phosphocholine + H2O <=> sn-Glycero-3-phosphocholine + Fatty acid (R02747, EC 3.1.1.5). Catalysed by lysophospholipase II: lypla2 (122323950); phospholipase B1, membrane-associated: plb1; lysophospholipid hydrolase: pnpla7a, pnpla6, pnpla7b.
- Phosphatidylethanolamine => Phosphatidate. Phosphatidylethanolamine + H2O <=> Ethanolamine + Phosphatidate (R02051, EC 3.1.4.4). Catalysed by phospholipase D1/2: pld1b, pld2, si:ch211-168k14.2, pld1a; phospholipase D3/4: pld3, 122334494.
- Phosphatidylethanolamine => Ethanolamine phosphate + 1,2-Diacyl-sn-glycerol. Phosphatidylethanolamine + H2O <=> 1,2-Diacyl-sn-glycerol + Ethanolamine phosphate (R02052, EC 3.1.4.62). Catalysed by sphingomyelin synthase / ceramide phosphoethanolamine synthase / phosphatidylethanolamine phospholipase C: 122329517, 122329700, sgms2a (122348975), sgms1b (122355592), sgms1a (122361436); ceramide phosphoethanolamine synthase / phosphatidylethanolamine phospholipase C: 122333514, samd8a (122362302).
- Ethanolamine phosphate => Acetaldehyde. Ethanolamine phosphate + H2O <=> Acetaldehyde + Ammonia + Orthophosphate (R00748, EC 4.2.3.2). Catalysed by ethanolamine-phosphate phospho-lyase: 122349278.
- Ethanolamine phosphate => N-Methylethanolamine phosphate. S-Adenosyl-L-methionine + Ethanolamine phosphate <=> S-Adenosyl-L-homocysteine + N-Methylethanolamine phosphate (R02037, EC 2.1.1.103). Catalysed by phosphoethanolamine N-methyltransferase: 122357636.
- N-Methylethanolamine phosphate => Phosphodimethylethanolamine. S-Adenosyl-L-methionine + N-Methylethanolamine phosphate <=> S-Adenosyl-L-homocysteine + Phosphodimethylethanolamine (R06868, EC 2.1.1.103). Catalysed by phosphoethanolamine N-methyltransferase: 122357636.
- Phosphodimethylethanolamine => Choline phosphate. S-Adenosyl-L-methionine + Phosphodimethylethanolamine <=> S-Adenosyl-L-homocysteine + Choline phosphate (R06869, EC 2.1.1.103). Catalysed by phosphoethanolamine N-methyltransferase: 122357636.
- Ethanolamine phosphate => Ethanolamine. Ethanolamine phosphate + H2O <=> Ethanolamine + Orthophosphate (R06870, EC 3.1.3.75). Catalysed by phosphoethanolamine/phosphocholine phosphatase: phospho1.
- Phosphatidylethanolamine => 1-Acyl-sn-glycero-3-phosphoethanolamine. Phosphatidylethanolamine + H2O <=> 1-Acyl-sn-glycero-3-phosphoethanolamine + Fatty acid (R02053, EC 3.1.1.4). Catalysed by secretory phospholipase A2: pla2g3, pla2g10, pla2g12a, 122350298, 122350299, pla2g12b, proca1; phospholipase B1, membrane-associated: plb1; cytosolic phospholipase A2: pla2g4ab, 122344690, 122344691, 122344692, 122344695, pla2g4aa, 122361986, pla2g4f.1; calcium-independent phospholipase A2: pla2g6.
- 1-Acyl-sn-glycero-3-phosphoethanolamine => sn-Glycero-3-phosphoethanolamine. 1-Acyl-sn-glycero-3-phosphoethanolamine + H2O <=> Fatty acid + sn-Glycero-3-phosphoethanolamine (R03416, EC 3.1.1.5). Catalysed by lysophospholipase I: lypla1; phospholipase B1, membrane-associated: plb1; lysophospholipid hydrolase: pnpla7a, pnpla6, pnpla7b.
- sn-Glycero-3-phosphoethanolamine => Ethanolamine + sn-Glycerol 3-phosphate. sn-Glycero-3-phosphoethanolamine + H2O <=> Ethanolamine + sn-Glycerol 3-phosphate (R01470, EC 3.1.4.2). Catalysed by glycerophosphocholine phosphodiesterase GPCPD1: gpcpd1; glycerophosphocholine phosphodiesterase: gdpd5b.
- 1-Acyl-sn-glycero-3-phosphoethanolamine => Phosphatidylethanolamine. Phosphatidylethanolamine + CoA <=> 1-Acyl-sn-glycero-3-phosphoethanolamine + Acyl-CoA (R04480, EC 2.3.1.23). Catalysed by lysophospholipid acyltransferase: lpcat4; lysophospholipid acyltransferase 5: lpcat3; lysophospholipid acyltransferase 1/2: mboat2b, mboat1, mboat2a.
- 2-Acyl-sn-glycero-3-phosphoethanolamine => sn-Glycero-3-phosphoethanolamine. 2-Acyl-sn-glycero-3-phosphoethanolamine + H2O <=> Fatty acid + sn-Glycero-3-phosphoethanolamine (R03417, EC 3.1.1.5). Catalysed by lysophospholipase II: lypla2; phospholipase B1, membrane-associated: plb1; lysophospholipid hydrolase: pnpla7a, pnpla6, pnpla7b.
- Phosphatidylethanolamine => Phosphatidylserine. Phosphatidylethanolamine + L-Serine <=> Phosphatidylserine + Ethanolamine (R07376, EC 2.7.8.29). Catalysed by phosphatidylserine synthase 2: ptdss2 (122330660).
- CDP-diacylglycerol => Phosphatidylglycerophosphate. CDP-diacylglycerol + sn-Glycerol 3-phosphate <=> CMP + Phosphatidylglycerophosphate (R01801, EC 2.7.8.5). Catalysed by CDP-diacylglycerol---glycerol-3-phosphate 3-phosphatidyltransferase: 122355486.
- CDP-diacylglycerol + Phosphatidylglycerol => Cardiolipin. Phosphatidylglycerol + CDP-diacylglycerol <=> Cardiolipin + CMP (R02030, EC 2.7.8.41). Catalysed by cardiolipin synthase (CMP-forming): crls1 (122334365).
- Monolysocardiolipin => Cardiolipin. Acyl-CoA + Monolysocardiolipin <=> CoA + Cardiolipin (R09037, EC 2.3.1.-). Catalysed by monolysocardiolipin acyltransferase: tafazzin (122328531); lysocardiolipin and lysophospholipid acyltransferase: 122356588, lclat1.
- CDP-diacylglycerol => 1-Phosphatidyl-D-myo-inositol. CDP-diacylglycerol + myo-Inositol <=> CMP + 1-Phosphatidyl-D-myo-inositol (R01802, EC 2.7.8.11). Catalysed by CDP-diacylglycerol--inositol 3-phosphatidyltransferase: cdipt (122337665).
- 1-Acylglycerophosphoinositol => 1-Phosphatidyl-D-myo-inositol. Acyl-CoA + 1-Acylglycerophosphoinositol <=> CoA + 1-Phosphatidyl-D-myo-inositol (R09034, EC 2.3.1.-). Catalysed by lysocardiolipin and lysophospholipid acyltransferase: 122356588, lclat1; lysophospholipid acyltransferase 7: mboat7 (122360390); lysophosphatidic acid acyltransferase / lysophosphatidylinositol acyltransferase: agpat3, 122356401, agpat4.
- 1-Acyl-sn-glycero-3-phosphoserine => Phosphatidylserine. Acyl-CoA + 1-Acyl-sn-glycero-3-phosphoserine <=> CoA + Phosphatidylserine (R09035, EC 2.3.1.-). Catalysed by lysophospholipid acyltransferase: lpcat4; lysophospholipid acyltransferase 5: lpcat3; lysophospholipid acyltransferase 1/2: mboat2b, mboat1, mboat2a.
- 1-Acyl-sn-glycero-3-phosphoglycerol => Phosphatidylglycerol. Acyl-CoA + 1-Acyl-sn-glycero-3-phosphoglycerol <=> CoA + Phosphatidylglycerol (R09036, EC 2.3.1.-). Catalysed by lysophosphatidylcholine acyltransferase / lyso-PAF acetyltransferase: lpcat1, lpcat2, 122360223; lysophospholipid acyltransferase: lpcat4; lysocardiolipin and lysophospholipid acyltransferase: 122356588, lclat1; lysophosphatidylglycerol acyltransferase 1: lpgat1 (122324869).

Modules complete in this genome:
- Phosphatidylcholine (PC) biosynthesis, choline => PC (M00090)
- Phosphatidylcholine (PC) biosynthesis, PE => PC (M00091)
- Phosphatidylethanolamine (PE) biosynthesis, ethanolamine => PE (M00092)
